Quorum sensing - Leptospirillum ferriphilum ML-04
KEGG pathway lfi02024
Organism: Leptospirillum ferriphilum ML-04 (Prokaryotes > Bacteria > Nitrospirota > Leptospirillum)
The steps and any description are KEGG's general ones. This genome's genes are matched to them by orthology.
Class: Cellular Processes > Cellular community - prokaryotes

Quorum sensing (QS) is a regulatory system that allows bacteria to share information about cell density and adjust gene expression accordingly. All QS bacteria produce and release chemical signal molecules called autoinducers (AIs) that increase in concentration as a function of cell density. The most commonly studied AIs belong to one of the following three categories: acylated homoserine lactones, also referred to as AI-1, used by Gram-negative bacteria; peptide signals, used by Gram-positive bacteria; and AI-2, used by both Gram-negative and Gram-positive bacteria. QS can be divided into at least 4 steps: production of AIs by the bacterial cell; release of AIs, either actively or passively, into the surrounding environment; recognition of AIs by specific receptors; and leading to changes in gene regulation once they exceed a threshold concentration. The processes controlled by QS include virulence, competence, conjugation, antibiotic production, motility, sporulation, and biofilm formation.

Interactions and regulation (reference wiring, genes placed by orthology):
- LFML04_1011 [ACSL] is linked to LFML04_0754 [rpfC] via cis-11-Methyl-2-dodecenoic acid.
- LFML04_0754 [rpfC] activates LFML04_0755 [rpfG] by phosphorylation.
- LFML04_0753 [rpfF] is linked to LFML04_0754 [rpfC] via cis-11-Methyl-2-dodecenoic acid.

Genes:
- LFML04_1947: anthranilate/para-aminobenzoate synthase component I [K01657; EC 4.1.3.27]
- LFML04_1946: anthranilate/para-aminobenzoate synthase component II [K01658; EC 4.1.3.27]
- LFML04_0731: glutamate decarboxylase [K01580; EC 4.1.1.15]
- LFML04_0753: putative enoyl-CoA hydratase/isomerase [K13816]
- LFML04_1011: long-chain-fatty-acid--CoA ligase [K01897; EC 6.2.1.3]
- LFML04_0754: signal transduction histidine kinase [K10715; EC 2.7.13.3]
- LFML04_0755: putative response regulator receiver modulated metal dependent phosphohydrolase [K13815]
- LFML04_1402: cAMP-binding protein, catabolite gene activator [K10914]
- LFML04_1503: pyrimidine reductase, riboflavin biosynthesis [K11752; EC 3.5.4.26, 1.1.1.193]
- LFML04_1371: putative oligopeptide ABC transporter [K15580]
- LFML04_0360: putative oligopeptide ABC transporter [K15581]
- LFML04_0359: putative oligopeptide ABC transporter,permease protein oppC [K15582]
- LFML04_0074: transporter (Extracellular solute binding protein family 5) [K02035]
- LFML04_0075: putative oligopeptide ABC transporter, permease protein [K02033]
- LFML04_0076: ABC-type dipeptide/oligopeptide/nickel transport system, permease component [K02034]
- LFML04_0116: ABC-type dipeptide/oligopeptide/nickel transport system, ATPase component [K02031]
- LFML04_2493: preprotein translocase subunit YidC [K03217]
- LFML04_1594: preprotein translocase (SecE) [K03073]
- LFML04_0073: preprotein translocase SecG subunit [K03075]
- LFML04_1573: preprotein translocase subunit SecY [K03076]
- LFML04_1175: preprotein translocase, YajC subunit [K03210]
- LFML04_0928: preprotein translocase subunit SecA [K03070; EC 7.4.2.8]
- ftsY (LFML04_1042): cell division protein (FtsY) [K03110]
- LFML04_1095: signal recognition particle protein [K03106; EC 3.6.5.4]

Compounds on the reference map, across all species:
Oxygen; Orthophosphate; Sulfate; Succinate semialdehyde; 4-Aminobutanoate; L-Noradrenaline; L-Adrenaline; L-Fucose; N-Butyryl-L-homoserine lactone; N-(3-Oxooctanoyl)homoserine lactone; N-Heptanoylhomoserine lactone; N-(3-Hydroxy-7-cis-tetradecenoyl)homoserine lactone; 2-Heptyl-3-hydroxy-quinolone; AI-2; 3',5'-Cyclic diGMP; CAI-1; N-Acyl-L-homoserine lactone; cis-11-Methyl-2-dodecenoic acid; 2-Heptyl-4(1H)-quinolone; N-(4-Coumaroyl)-L-homoserine lactone; (4S)-4-Hydroxy-5-phosphooxypentane-2,3-dione; N-(3-Hydroxybutanoyl)-L-homoserine lactone; N-Hexanoyl-L-homoserine lactone; N-(3-Oxohexanoyl)-L-homoserine lactone; N-Octanoyl-L-homoserine lactone; N-3-Hydroxyoctanoyl-L-homoserine lactone; N-3-Oxo-dodecanoyl-L-homoserine lactone; cis-2-Dodecenoic acid; AIP-1; CSP; CSP; Blp; SHP2; SHP3; cCF10; iCF10; cAD1; iAD1; ComX pheromone; PhrA pentapeptide; PhrC pentapeptide; PhrE pentapeptide; PhrF pentapeptide; PhrG pentapeptide; PhrH pentapeptide; PhrK pentapeptide; NprX peptide; PapR peptide; AIP-2; AIP-3; AIP-4; AgrD peptide; AgrD1 peptide; GBAP; R-THMF

Related pathways:
- Flagellar assembly
